A KEGG organism pathway
Organism: Elaeis guineensis (African oil palm) (Eukaryotes > Plants > Monocots > Palm family)
Derived from the reference map by orthology, which does not show that the pathway is active here.

[Reactions]
* trans-2,3-Dehydroacyl-CoA => Acyl-CoA. Acyl-CoA + NADP+ <=> trans-2,3-Dehydroacyl-CoA + NADPH + H+ (R07162, EC 1.3.1.38). Catalysed by mitochondrial enoyl-[acyl-carrier protein] reductase / trans-2-enoyl-CoA reductase: 105045788.
* trans-Hex-2-enoyl-CoA => Hexanoyl-CoA. trans-Hex-2-enoyl-CoA + NADPH + H+ <=> Hexanoyl-CoA + NADP+ (R06985, EC 1.3.1.38). Catalysed by mitochondrial enoyl-[acyl-carrier protein] reductase / trans-2-enoyl-CoA reductase: 105045788.
* trans-Oct-2-enoyl-CoA => Octanoyl-CoA. Octanoyl-CoA + NADP+ <=> trans-Oct-2-enoyl-CoA + NADPH + H+ (R03776, EC 1.3.1.38). Catalysed by mitochondrial enoyl-[acyl-carrier protein] reductase / trans-2-enoyl-CoA reductase: 105045788.
* trans-Dec-2-enoyl-CoA => Decanoyl-CoA. Decanoyl-CoA + NADP+ <=> trans-Dec-2-enoyl-CoA + NADPH + H+ (R04753, EC 1.3.1.38). Catalysed by mitochondrial enoyl-[acyl-carrier protein] reductase / trans-2-enoyl-CoA reductase: 105045788.
* 2-trans-Dodecenoyl-CoA => Lauroyl-CoA. Lauroyl-CoA + NADP+ <=> 2-trans-Dodecenoyl-CoA + NADPH + H+ (R03856, EC 1.3.1.38). Catalysed by mitochondrial enoyl-[acyl-carrier protein] reductase / trans-2-enoyl-CoA reductase: 105045788.
* trans-Tetradec-2-enoyl-CoA => Tetradecanoyl-CoA. Tetradecanoyl-CoA + NADP+ <=> trans-Tetradec-2-enoyl-CoA + NADPH + H+ (R03989, EC 1.3.1.38). Catalysed by mitochondrial enoyl-[acyl-carrier protein] reductase / trans-2-enoyl-CoA reductase: 105045788.
* trans-Hexadec-2-enoyl-CoA => Palmitoyl-CoA. Palmitoyl-CoA + NADP+ <=> trans-Hexadec-2-enoyl-CoA + NADPH + H+ (R01278, EC 1.3.1.38). Catalysed by mitochondrial enoyl-[acyl-carrier protein] reductase / trans-2-enoyl-CoA reductase: 105045788.
* Palmitoyl-CoA => Hexadecanoic acid. Palmitoyl-CoA + H2O <=> CoA + Hexadecanoic acid (R01274, EC 3.1.2.2). Catalysed by acyl-coenzyme A thioesterase 1/2/4: 105034433.
* Malonyl-CoA + Very-long-chain acyl-CoA => Very-long-chain 3-oxoacyl-CoA. Very-long-chain acyl-CoA + Malonyl-CoA <=> Very-long-chain 3-oxoacyl-CoA + CO2 + CoA (R10825, EC 2.3.1.199). Catalysed by 3-ketoacyl-CoA synthase: 105036065, 105038689, 105040213, 105041077, 105042214, 105042530, 105042699, 105044215, 105047165, 105047716, 105047720, 105047853, 105048315, 105048508, 105053416, 105055737, 105056695, 105058603, 109505060, 140852939.
* Very-long-chain 3-oxoacyl-CoA => Very-long-chain (3R)-3-hydroxyacyl-CoA. Very-long-chain (3R)-3-hydroxyacyl-CoA + NADP+ <=> Very-long-chain 3-oxoacyl-CoA + NADPH + H+ (R10826, EC 1.1.1.330). Catalysed by 17beta-estradiol 17-dehydrogenase / very-long-chain 3-oxoacyl-CoA reductase: 105038734, 105051318, 105052984.
* Very-long-chain (3R)-3-hydroxyacyl-CoA => Very-long-chain trans-2,3-dehydroacyl-CoA. Very-long-chain (3R)-3-hydroxyacyl-CoA <=> Very-long-chain trans-2,3-dehydroacyl-CoA + H2O (R10827, EC 4.2.1.134). Catalysed by very-long-chain (3R)-3-hydroxyacyl-CoA dehydratase: 105045727.
* Very-long-chain trans-2,3-dehydroacyl-CoA => Long-chain acyl-CoA. Very-long-chain acyl-CoA + NADP+ <=> Very-long-chain trans-2,3-dehydroacyl-CoA + NADPH + H+ (R10828, EC 1.3.1.93). Catalysed by very-long-chain enoyl-CoA reductase: 105052214.
* Long-chain acyl-CoA => Long-chain fatty acid. Long-chain acyl-CoA + H2O <=> Long-chain fatty acid + CoA (R09450, EC 3.1.2.2). Catalysed by acyl-coenzyme A thioesterase 1/2/4: 105034433.

This pathway is Fatty acid elongation - Elaeis guineensis (African oil palm).
KEGG pathway egu00062
Class: Metabolism > Lipid metabolism

[Modules complete in this genome]
* Fatty acid elongation in endoplasmic reticulum (M00415)
